Path2Models BMID000000140726: Carbon fixation in photosynthetic organisms
Organism: Thalassiosira pseudonana CCMP1335
21 reactions and 33 genes.
The model assigns no subsystems; reactions are grouped by the KEGG pathway of their KEGG reaction, so a group may be only a fragment of its pathway. Arrows are two-way because the pipeline did not curate directions.

1. D-fructose-1,6-bisphosphate D-glyceraldehyde-3-phosphate-lyase (glycerone-phosphate-forming), EC 4.1.2.13
   D-fructofuranose 1,6-bisphosphate(4-) ⇌ D-glyceraldehyde 3-phosphate + glycerone phosphate  (intracellular)
   Genes: ALDO4 [THAPSDRAFT_11761] or ALDO2 [THAPSDRAFT_21748] or THAPSDRAFT_270288

2. D-glyceraldehyde-3-phosphate:NAD+ oxidoreductase (phosphorylating), EC 1.2.1.12, 1.2.1.13, 1.2.1.59
   H(+) + NADH(2-) + 3-phosphonato-D-glyceroyl phosphate(4-) ⇌ D-glyceraldehyde 3-phosphate + NAD(+) + phosphate  (intracellular)
   Genes: THAPSDRAFT_28239 or gapC3 [THAPSDRAFT_28241] or GAPD4 [THAPSDRAFT_28334] or GAPD1 [THAPSDRAFT_31383] or GAPD2 [THAPSDRAFT_35816]

3. D-glyceraldehyde-3-phosphate aldose-ketose-isomerase, EC 5.3.1.1
   glycerone phosphate ⇌ D-glyceraldehyde 3-phosphate  (intracellular)
   Genes: TPI2 [THAPS_30380]

4. Sedoheptulose-7-phosphate:D-glyceraldehyde-3-phosphate glycolaldehyde transferase, EC 2.2.1.1
   sedoheptulose 7-phosphate(2-) + D-glyceraldehyde 3-phosphate ⇌ D-xylulose 5-phosphate(2-) + D-ribose 5-phosphate  (intracellular)
   Genes: TKT1 [THAPSDRAFT_26678]

5. D-ribose-5-phosphate aldose-ketose-isomerase, EC 5.3.1.20, 5.3.1.6
   D-ribulose 5-phosphate(2-) ⇌ D-ribose 5-phosphate  (intracellular)
   Genes: THAPSDRAFT_270308 or RPI2 [THAPSDRAFT_32252]

6. D-Fructose 6-phosphate:D-glyceraldehyde-3-phosphate glycolaldehyde transferase, EC 2.2.1.1
   D-xylulose 5-phosphate(2-) + D-erythrose 4-phosphate(2-) ⇌ D-glyceraldehyde 3-phosphate + beta-D-fructofuranose 6-phosphate(2-)  (intracellular)
   Genes: TKT1 [THAPSDRAFT_26678]

7. D-glyceraldehyde-3-phosphate:NADP+ oxidoreductase (phosphorylating), EC 1.2.1.13, 1.2.1.59
   H(+) + 3-phosphonato-D-glyceroyl phosphate(4-) + NADPH ⇌ NADP(+) + D-glyceraldehyde 3-phosphate + phosphate  (intracellular)
   Genes: THAPSDRAFT_28239 or gapC3 [THAPSDRAFT_28241] or GAPD4 [THAPSDRAFT_28334] or GAPD1 [THAPSDRAFT_31383] or GAPD2 [THAPSDRAFT_35816]

8. (S)-Malate:NADP+ oxidoreductase(oxaloacetate-decarboxylating), EC 1.1.1.38, 1.1.1.39, 1.1.1.40, 4.1.1.3
   CO(2) + pyruvate + NADPH ⇌ NADP(+) + (S)-malate  (intracellular)
   Genes: MAO1 [THAPSDRAFT_34030]

9. (S)-malate:NAD+ oxidoreductase, EC 1.1.1.299, 1.1.1.37, 1.1.1.38
   H(+) + NADH(2-) + oxaloacetate ⇌ NAD(+) + (S)-malate  (intracellular)
   Genes: MDH1 [THAPSDRAFT_20726] or THAPS_41425

10. (S)-malate:NAD+ oxidoreductase (decarboxylating), EC 1.1.1.38, 1.1.1.39, 1.1.1.40, 4.1.1.3
   NAD(+) + (S)-malate ⇌ NADH(2-) + CO(2) + pyruvate  (intracellular)
   Genes: MAO1 [THAPSDRAFT_34030]

11. phosphate:oxaloacetate carboxy-lyase (adding phosphate;phosphoenolpyruvate-forming), EC 4.1.1.31
   H(+) + oxaloacetate + phosphate ⇌ CO(2) + H2O + phosphoenolpyruvate  (intracellular)
   Genes: PPC2 [THAPSDRAFT_34543]

12. 3-phospho-D-glycerate carboxy-lyase (dimerizing; D-ribulose-1,5-bisphosphate-forming), EC 4.1.1.39
   2 H(+) + 2 3-phospho-D-glycerate ⇌ D-ribulose 1,5-bisphosphate(4-) + CO(2) + H2O  (intracellular)
   Genes: RBL [THAPSDRAFT_bd2088]

13. ATP:oxaloacetate carboxy-lyase (transphosphorylating;phosphoenolpyruvate-forming), EC 4.1.1.49
   CO(2) + ADP + phosphoenolpyruvate ⇌ ATP + oxaloacetate  (intracellular)
   Genes: PPC2 [THAPSDRAFT_34543]

14. L-Aspartate:2-oxoglutarate aminotransferase, EC 2.6.1.1
   oxaloacetate + L-glutamate ⇌ 2-oxoglutarate + L-aspartate(1-)  (intracellular)
   Genes: AAT2 [THAPSDRAFT_31424] or AAT1_2 [THAPS_269248] or ALAT_1 [THAPSDRAFT_412] or ALAT_2 [THAPS_35402]

15. L-Alanine:2-oxoglutarate aminotransferase, EC 2.6.1.2
   pyruvate + L-glutamate ⇌ 2-oxoglutarate + L-alanine zwitterion  (intracellular)
   Genes: ALAT_1 [THAPSDRAFT_412] or ALAT_2 [THAPS_35402] or AAT2 [THAPSDRAFT_31424] or AAT1_2 [THAPS_269248]

16. ATP:D-ribulose-5-phosphate 1-phosphotransferase, EC 2.7.1.19
   H(+) + D-ribulose 1,5-bisphosphate(4-) + ADP ⇌ D-ribulose 5-phosphate(2-) + ATP  (intracellular)
   Genes: PRK1 [THAPSDRAFT_4376]

17. ATP:pyruvate,phosphate phosphotransferase, EC 2.7.9.1
   pyruvate + ATP + phosphate ⇌ H(+) + diphosphate(3-) + AMP + phosphoenolpyruvate  (intracellular)
   Genes: PDK1_2 [THAPSDRAFT_5500]

18. D-Fructose-1,6-bisphosphate 1-phosphohydrolase, EC 3.1.3.11
   H2O + D-fructofuranose 1,6-bisphosphate(4-) ⇌ beta-D-fructofuranose 6-phosphate(2-) + phosphate  (intracellular)
   Genes: THAPSDRAFT_256250 or THAPSDRAFT_5601 or THAPS_25437 or PFK1 [THAPSDRAFT_31232]

19. Sedoheptulose 1,7-bisphosphate D-glyceraldehyde-3-phosphate-lyase, EC 4.1.2.-, 4.1.2.13
   D-erythrose 4-phosphate(2-) + glycerone phosphate ⇌ sedoheptulose 1,7-bisphosphate(4-)  (intracellular)
   Genes: ALDO4 [THAPSDRAFT_11761] or ALDO2 [THAPSDRAFT_21748] or THAPSDRAFT_270288

20. Sedoheptulose 1,7-bisphosphate 1-phosphohydrolase, EC 3.1.3.11, 3.1.3.37
   sedoheptulose 7-phosphate(2-) + phosphate ⇌ sedoheptulose 1,7-bisphosphate(4-) + H2O  (intracellular)
   Genes: THAPSDRAFT_270391

21. ATP:3-phospho-D-glycerate 1-phosphotransferase, EC 2.7.2.3
   3-phosphonato-D-glyceroyl phosphate(4-) + ADP ⇌ 3-phospho-D-glycerate + ATP  (intracellular)
   Genes: PGK5 [THAPSDRAFT_25116] or PGK4 [THAPSDRAFT_269057] or PGK1 [THAPSDRAFT_39901] or PGK3 [THAPSDRAFT_42577] or THAPS_270304